Protein modification > acetylation > NatC N-terminal acetylase complex
Durio zibethinus, MapMan bin assignment (PLAZA 5.0)

Identifier: 18.2.3
Parent bin: Protein modification > acetylation
Child terms with annotated genes: Protein modification > acetylation > NatC N-terminal acetylase complex > catalytic component NAA30 (2); Protein modification > acetylation > NatC N-terminal acetylase complex > auxiliary component NAA35 (3)

Protein modification > acetylation > NatC N-terminal acetylase complex > catalytic component NAA30 (2):
Duzib187G1607, Duzib264G0796

Protein modification > acetylation > NatC N-terminal acetylase complex > auxiliary component NAA35 (3):
- Duzib150G0407
- Duzib187G0353
- Duzib168G1818
